Type II secretion/Type IV pili in Carnobacterium maltaromaticum LMA28

Genome GCF_000317975.2 (Bacilli); 3 of 27 orthologous groups present.

- GspE, Type II secretion system/type IV pilus assembly ATPase GspE/PulE/PilB (COG2804): BN424_RS10355 (WP_015076790.1, 354 aa)
- GspF, Type II secretion system/type IV pilus membrane platform protein GspF/PulF/PilC (COG1459): BN424_RS10350 (WP_016356503.1, 355 aa)
- GspO, Type II secretion system/type IV prepilin peptidase GspO/PulO/PilD (COG1989): BN424_RS16240 (WP_015077776.1, 246 aa)
Not found in this genome: EpsS (COG6003), FimT (COG4970), GspC (COG3031), GspD (COG1450), GspL (COG4972), GspM (COG3166), GspN (COG6001), GspO (COG2165), GspS (COG6002), ComE (COG4796), PulJ (COG4795), PilO (COG3167), FimV (COG3170), PilA (COG4969), PilE (COG4968), PilF (COG3063), PilJ (COG6004), PilT (COG2805), PilV (COG4967), PilW (COG4966), PilX (COG4726), PilY1 (COG3419), PilX2 (COG6006), PilY2 (COG6005)
